# Zpz_sc00686.1.g00070.1.sm.mk targets (part 1 of 15)

Organism: Zoysia pacifica
Source: PlantRegMap

Genes with the motif in their promoter (12519):
Zpz_sc04367.1.g00040.1.sm.mk, Zpz_sc02214.1.g00040.1.sm.mkhc, Zpz_sc01734.1.g00070.1.sm.mkhc, Zpz_sc00001.1.g00530.1.sm.mkhc, Zpz_sc00004.1.g01100.1.sm.mkhc, Zpz_sc00019.1.g00430.1.sm.mk, Zpz_sc00359.1.g00190.1.sm.mkhc, Zpz_sc02697.1.g00030.1.sm.mk, Zpz_sc00942.1.g00030.1.am.mk, Zpz_sc00856.1.g00090.1.sm.mkhc, Zpz_sc00033.1.g00520.1.sm.mkhc, Zpz_sc04471.1.g00010.1.am.mk, Zpz_sc00883.1.g00150.1.sm.mk, Zpz_sc00146.1.g00370.1.sm.mk, Zpz_sc04938.1.g00020.1.am.mk, Zpz_sc01103.1.g00100.1.sm.mk, Zpz_sc03699.1.g00060.1.am.mk, Zpz_sc00861.1.g00020.1.sm.mkhc, Zpz_sc00095.1.g00680.1.sm.mk, Zpz_sc00007.1.g00040.1.am.mkhc, Zpz_sc01738.1.g00040.1.sm.mkhc, Zpz_sc04482.1.g00010.1.am.mk, Zpz_sc00649.1.g00070.1.sm.mkhc, Zpz_sc00292.1.g00360.1.am.mkhc, Zpz_sc04462.1.g00010.1.am.mk,
Zpz_sc00003.1.g02050.1.sm.mk, Zpz_sc00018.1.g00240.1.am.mk, Zpz_sc01238.1.g00010.1.am.mk, Zpz_sc01466.1.g00050.1.sm.mk, Zpz_sc00001.1.g00870.1.sm.mkhc, Zpz_sc01458.1.g00080.1.am.mk, Zpz_sc02632.1.g00060.1.sm.mkhc, Zpz_sc01944.1.g00060.1.sm.mk, Zpz_sc01005.1.g00200.1.sm.mkhc, Zpz_sc02258.1.g00010.1.am.mk, Zpz_sc00751.1.g00020.1.am.mk, Zpz_sc00900.1.g00190.1.am.mk, Zpz_sc01033.1.g00030.1.sm.mk, Zpz_sc01846.1.g00160.1.am.mk, Zpz_sc00316.1.g00320.1.sm.mk, Zpz_sc00481.1.g00130.1.sm.mk, Zpz_sc01603.1.g00080.1.am.mk, Zpz_sc01293.1.g00020.1.sm.mkhc, Zpz_sc01126.1.g00220.1.sm.mk, Zpz_sc01478.1.g00220.1.am.mk, Zpz_sc00470.1.g00190.1.am.mk, Zpz_sc00278.1.g00060.1.am.mkhc, Zpz_sc00690.1.g00230.1.sm.mkhc, Zpz_sc01267.1.g00060.1.sm.mkhc, Zpz_sc00810.1.g00090.1.am.mk,
Zpz_sc02367.1.g00090.1.am.mk, Zpz_sc00721.1.g00190.1.am.mk, Zpz_sc01720.1.g00020.1.am.mkhc, Zpz_sc01462.1.g00060.1.sm.mk, Zpz_sc00851.1.g00230.1.sm.mkhc, Zpz_sc04136.1.g00060.1.sm.mk, Zpz_sc00039.1.g00020.1.am.mk, Zpz_sc01184.1.g00070.1.sm.mk, Zpz_sc00739.1.g00120.1.sm.mkhc, Zpz_sc01280.1.g00130.1.sm.mk, Zpz_sc02592.1.g00010.1.sm.mkhc, Zpz_sc01017.1.g00040.1.am.mk, Zpz_sc02487.1.g00010.1.am.mk, Zpz_sc01310.1.g00070.1.am.mk, Zpz_sc00841.1.g00200.1.am.mk, Zpz_sc02997.1.g00050.1.sm.mkhc, Zpz_sc00004.1.g00410.1.sm.mk, Zpz_sc03918.1.g00020.1.am.mk, Zpz_sc04632.1.g00040.1.sm.mkhc, Zpz_sc01792.1.g00050.1.sm.mk, Zpz_sc04650.1.g00020.1.am.mk, Zpz_sc00259.1.g00490.1.sm.mk, Zpz_sc00031.1.g01020.1.sm.mk, Zpz_sc02094.1.g00020.1.sm.mkhc, Zpz_sc00357.1.g00300.1.am.mk,
Zpz_sc00182.1.g00190.1.am.mk, Zpz_sc03021.1.g00050.1.sm.mk, Zpz_sc01129.1.g00160.1.am.mk, Zpz_sc00099.1.g00160.1.sm.mk, Zpz_sc01536.1.g00140.1.sm.mk, Zpz_sc00017.1.g01130.1.sm.mk, Zpz_sc00768.1.g00090.1.sm.mkhc, Zpz_sc02448.1.g00050.1.am.mk, Zpz_sc02750.1.g00050.1.am.mk, Zpz_sc04650.1.g00040.1.am.mk, Zpz_sc02573.1.g00020.1.am.mk, Zpz_sc00350.1.g00140.1.sm.mkhc, Zpz_sc01856.1.g00010.1.am.mk, Zpz_sc01975.1.g00070.1.sm.mk, Zpz_sc03798.1.g00030.1.sm.mkhc, Zpz_sc00132.1.g00630.1.am.mk, Zpz_sc02514.1.g00110.1.sm.mk, Zpz_sc00427.1.g00160.1.sm.mkhc, Zpz_sc03304.1.g00040.1.am.mk, Zpz_sc04454.1.g00020.1.sm.mkhc, Zpz_sc02346.1.g00060.1.am.mkhc, Zpz_sc00055.1.g00450.1.sm.mkhc, Zpz_sc00879.1.g00110.1.am.mk, Zpz_sc00149.1.g00410.1.am.mk, Zpz_sc00373.1.g00300.1.am.mk,
Zpz_sc00030.1.g00090.1.sm.mk, Zpz_sc00277.1.g00430.1.sm.mkhc, Zpz_sc04251.1.g00020.1.sm.mkhc, Zpz_sc01528.1.g00040.1.sm.mkhc, Zpz_sc02835.1.g00020.1.sm.mkhc, Zpz_sc03199.1.g00020.1.sm.mk, Zpz_sc04689.1.g00040.1.am.mk, Zpz_sc05688.1.g00020.1.am.mk, Zpz_sc01144.1.g00140.1.sm.mk, Zpz_sc00735.1.g00230.1.sm.mkhc, Zpz_sc03526.1.g00070.1.am.mk, Zpz_sc02236.1.g00010.1.am.mk, Zpz_sc03048.1.g00030.1.am.mk, Zpz_sc03201.1.g00020.1.am.mk, Zpz_sc04651.1.g00040.1.es.mkhc, Zpz_sc00441.1.g00140.1.sm.mk, Zpz_sc00107.1.g00480.1.sm.mk, Zpz_sc00127.1.g00430.1.sm.mk, Zpz_sc03966.1.g00010.1.am.mk, Zpz_sc00957.1.g00120.1.sm.mkhc, Zpz_sc05366.1.g00020.1.am.mk, Zpz_sc00771.1.g00040.1.am.mk, Zpz_sc00851.1.g00210.1.sm.mk, Zpz_sc00769.1.g00170.1.sm.mkhc, Zpz_sc00058.1.g00190.1.sm.mkhc,
Zpz_sc00029.1.g00130.1.am.mk, Zpz_sc03440.1.g00070.1.am.mk, Zpz_sc00274.1.g00190.1.am.mk, Zpz_sc00110.1.g00350.1.am.mk, Zpz_sc00714.1.g00030.1.am.mkhc, Zpz_sc01309.1.g00070.1.sm.mkhc, Zpz_sc02918.1.g00060.1.am.mk, Zpz_sc03114.1.g00020.1.am.mk, Zpz_sc02055.1.g00020.1.am.mk, Zpz_sc01821.1.g00150.1.am.mkhc, Zpz_sc02908.1.g00040.1.sm.mk, Zpz_sc00076.1.g00140.1.sm.mk, Zpz_sc00074.1.g00690.1.sm.mk, Zpz_sc01202.1.g00110.1.sm.mkhc, Zpz_sc01589.1.g00050.1.am.mk, Zpz_sc02392.1.g00010.1.sm.mk, Zpz_sc00055.1.g00070.1.sm.mk, Zpz_sc03016.1.g00060.1.am.mk, Zpz_sc00035.1.g00380.1.sm.mk, Zpz_sc05115.1.g00020.1.sm.mkhc, Zpz_sc03223.1.g00050.1.sm.mkhc, Zpz_sc01552.1.g00070.1.sm.mk, Zpz_sc01742.1.g00050.1.sm.mk, Zpz_sc00919.1.g00010.1.am.mk, Zpz_sc00077.1.g00650.1.sm.mkhc,
Zpz_sc00385.1.g00240.1.sm.mkhc, Zpz_sc07504.1.g00020.1.am.mk, Zpz_sc00150.1.g00260.1.am.mk, Zpz_sc00122.1.g00230.1.am.mk, Zpz_sc00889.1.g00370.1.sm.mk, Zpz_sc01841.1.g00080.1.sm.mkhc, Zpz_sc01771.1.g00080.1.sm.mk, Zpz_sc01700.1.g00040.1.am.mk, Zpz_sc01149.1.g00040.1.sm.mk, Zpz_sc01085.1.g00050.1.sm.mkhc, Zpz_sc03119.1.g00040.1.sm.mk, Zpz_sc00665.1.g00210.1.am.mk, Zpz_sc00021.1.g00240.1.sm.mk, Zpz_sc01221.1.g00170.1.am.mk, Zpz_sc00013.1.g01280.1.sm.mk, Zpz_sc01774.1.g00090.1.am.mk, Zpz_sc00900.1.g00180.1.am.mkhc, Zpz_sc00624.1.g00050.1.sm.mkhc, Zpz_sc02242.1.g00010.1.sm.mk, Zpz_sc00948.1.g00060.1.am.mkhc, Zpz_sc00050.1.g00300.1.am.mkhc, Zpz_sc00778.1.g00040.1.sm.mk, Zpz_sc01717.1.g00080.1.sm.mkhc, Zpz_sc01694.1.g00060.1.sm.mkhc, Zpz_sc03612.1.g00010.1.sm.mkhc,
Zpz_sc05161.1.g00010.1.am.mk, Zpz_sc00183.1.g00180.1.sm.mkhc, Zpz_sc00736.1.g00050.1.es.mkhc, Zpz_sc00240.1.g00200.1.sm.mk, Zpz_sc02657.1.g00060.1.am.mk, Zpz_sc02452.1.g00020.1.sm.mkhc, Zpz_sc02667.1.g00010.1.am.mk, Zpz_sc00001.1.g00210.1.sm.mkhc, Zpz_sc02473.1.g00040.1.sm.mkhc, Zpz_sc01860.1.g00110.1.sm.mk, Zpz_sc01521.1.g00050.1.sm.mkhc, Zpz_sc03054.1.g00030.1.sm.mk, Zpz_sc01375.1.g00140.1.sm.mkhc, Zpz_sc02833.1.g00060.1.am.mk, Zpz_sc00083.1.g00260.1.sm.mk, Zpz_sc03694.1.g00030.1.sm.mkhc, Zpz_sc01414.1.g00030.1.sm.mkhc, Zpz_sc00425.1.g00130.1.sm.mk, Zpz_sc02719.1.g00050.1.am.mk, Zpz_sc01501.1.g00030.1.am.mk, Zpz_sc00811.1.g00330.1.am.mkhc, Zpz_sc00031.1.g00010.1.am.mk, Zpz_sc01521.1.g00080.1.sm.mkhc, Zpz_sc02826.1.g00020.1.sm.mkhc, Zpz_sc04679.1.g00040.1.am.mk,
Zpz_sc00444.1.g00310.1.sm.mkhc, Zpz_sc00032.1.g00450.1.sm.mk, Zpz_sc06025.1.g00010.1.am.mk, Zpz_sc03480.1.g00060.1.sm.mkhc, Zpz_sc01084.1.g00160.1.am.mk, Zpz_sc00730.1.g00270.1.am.mk, Zpz_sc00314.1.g00070.1.sm.mkhc, Zpz_sc02873.1.g00070.1.am.mk, Zpz_sc04304.1.g00020.1.am.mk, Zpz_sc01552.1.g00130.1.sm.mk, Zpz_sc02126.1.g00080.1.am.mk, Zpz_sc00046.1.g00870.1.sm.mkhc, Zpz_sc00549.1.g00130.1.am.mk, Zpz_sc02344.1.g00100.1.am.mk, Zpz_sc03286.1.g00050.1.am.mk, Zpz_sc00169.1.g00020.1.am.mkhc, Zpz_sc00823.1.g00200.1.sm.mk, Zpz_sc00830.1.g00120.1.sm.mk, Zpz_sc02742.1.g00050.1.am.mk, Zpz_sc00896.1.g00060.1.sm.mkhc, Zpz_sc00869.1.g00080.1.sm.mk, Zpz_sc02864.1.g00040.1.sm.mk, Zpz_sc00121.1.g00280.1.am.mk, Zpz_sc00295.1.g00200.1.am.mk, Zpz_sc00777.1.g00120.1.am.mkhc,
Zpz_sc00113.1.g00100.1.am.mk, Zpz_sc01882.1.g00050.1.am.mkhc, Zpz_sc01709.1.g00100.1.am.mk, Zpz_sc02932.1.g00080.1.sm.mk, Zpz_sc00031.1.g00370.1.sm.mkhc, Zpz_sc00265.1.g00040.1.sm.mkhc, Zpz_sc01592.1.g00030.1.sm.mkhc, Zpz_sc00007.1.g00450.1.sm.mkhc, Zpz_sc00226.1.g00160.1.sm.mkhc, Zpz_sc00006.1.g00430.1.am.mk, Zpz_sc00928.1.g00040.1.sm.mkhc, Zpz_sc02906.1.g00030.1.am.mk, Zpz_sc01176.1.g00240.1.sm.mk, Zpz_sc11830.1.g00010.1.am.mk, Zpz_sc00086.1.g00400.1.sm.mk, Zpz_sc05340.1.g00010.1.am.mk, Zpz_sc00080.1.g00220.1.am.mkhc, Zpz_sc01882.1.g00020.1.sm.mkhc, Zpz_sc03403.1.g00050.1.am.mk, Zpz_sc01937.1.g00090.1.sm.mk, Zpz_sc00812.1.g00020.1.am.mk, Zpz_sc01976.1.g00080.1.sm.mk, Zpz_sc05487.1.g00010.1.am.mk, Zpz_sc05006.1.g00020.1.am.mk, Zpz_sc01194.1.g00010.1.sm.mkhc,
Zpz_sc01265.1.g00150.1.sm.mk, Zpz_sc01569.1.g00030.1.am.mk, Zpz_sc00889.1.g00090.1.sm.mkhc, Zpz_sc00292.1.g00250.1.am.mk, Zpz_sc00134.1.g00340.1.am.mk, Zpz_sc01201.1.g00030.1.sm.mkhc, Zpz_sc00691.1.g00020.1.am.mk, Zpz_sc00015.1.g00460.1.am.mk, Zpz_sc00527.1.g00370.1.sm.mkhc, Zpz_sc04679.1.g00010.1.sm.mk, Zpz_sc03355.1.g00030.1.sm.mkhc, Zpz_sc03853.1.g00030.1.am.mk, Zpz_sc03134.1.g00070.1.sm.mkhc, Zpz_sc02451.1.g00040.1.sm.mkhc, Zpz_sc00791.1.g00050.1.am.mk, Zpz_sc00345.1.g00110.1.am.mk, Zpz_sc00034.1.g00340.1.am.mk, Zpz_sc00234.1.g00220.1.am.mk, Zpz_sc01403.1.g00140.1.am.mk, Zpz_sc02080.1.g00090.1.sm.mkhc, Zpz_sc01250.1.g00180.1.sm.mkhc, Zpz_sc01408.1.g00130.1.am.mk, Zpz_sc03455.1.g00080.1.am.mk, Zpz_sc00148.1.g00560.1.sm.mk, Zpz_sc00341.1.g00050.1.am.mk,
Zpz_sc02223.1.g00090.1.am.mk, Zpz_sc01506.1.g00080.1.sm.mkhc, Zpz_sc00242.1.g00460.1.sm.mk, Zpz_sc00266.1.g00270.1.am.mk, Zpz_sc00418.1.g00290.1.sm.mkhc, Zpz_sc00015.1.g00340.1.sm.mkhc, Zpz_sc01020.1.g00080.1.am.mk, Zpz_sc00103.1.g00380.1.am.mk, Zpz_sc00332.1.g00010.1.sm.mkhc, Zpz_sc03087.1.g00020.1.am.mkhc, Zpz_sc00539.1.g00280.1.am.mk, Zpz_sc00385.1.g00230.1.sm.mk, Zpz_sc00363.1.g00400.1.am.mkhc, Zpz_sc03355.1.g00010.1.am.mk, Zpz_sc00337.1.g00290.1.sm.mkhc, Zpz_sc01935.1.g00020.1.am.mk, Zpz_sc00181.1.g00610.1.sm.mk, Zpz_sc03151.1.g00020.1.sm.mkhc, Zpz_sc00485.1.g00280.1.sm.mk, Zpz_sc01884.1.g00160.1.am.mk, Zpz_sc01371.1.g00060.1.am.mk, Zpz_sc03906.1.g00030.1.am.mk, Zpz_sc03525.1.g00080.1.am.mk, Zpz_sc05601.1.g00010.1.sm.mkhc, Zpz_sc00616.1.g00100.1.sm.mk,
Zpz_sc00310.1.g00270.1.sm.mk, Zpz_sc00861.1.g00040.1.am.mk, Zpz_sc02032.1.g00180.1.am.mkhc, Zpz_sc01653.1.g00180.1.sm.mk, Zpz_sc00262.1.g00140.1.am.mk, Zpz_sc00875.1.g00020.1.am.mk, Zpz_sc00906.1.g00050.1.sm.mkhc, Zpz_sc01924.1.g00040.1.sm.mk, Zpz_sc02363.1.g00090.1.am.mk, Zpz_sc03012.1.g00040.1.sm.mk, Zpz_sc01931.1.g00040.1.sm.mkhc, Zpz_sc08747.1.g00010.1.sm.mk, Zpz_sc01525.1.g00100.1.sm.mkhc, Zpz_sc03941.1.g00040.1.sm.mk, Zpz_sc00037.1.g00060.1.sm.mk, Zpz_sc01021.1.g00110.1.am.mk, Zpz_sc01913.1.g00050.1.sm.mk, Zpz_sc00856.1.g00230.1.am.mk, Zpz_sc00356.1.g00220.1.am.mk, Zpz_sc00037.1.g00430.1.am.mk, Zpz_sc00283.1.g00240.1.sm.mk, Zpz_sc01893.1.g00150.1.am.mk, Zpz_sc00396.1.g00130.1.am.mk, Zpz_sc04517.1.g00030.1.sm.mkhc, Zpz_sc00180.1.g00250.1.sm.mkhc,
Zpz_sc00225.1.g00110.1.am.mkhc, Zpz_sc00049.1.g00230.1.am.mk, Zpz_sc02116.1.g00080.1.sm.mkhc, Zpz_sc01027.1.g00120.1.sm.mkhc, Zpz_sc04644.1.g00040.1.sm.mkhc, Zpz_sc00396.1.g00100.1.am.mk, Zpz_sc03853.1.g00040.1.am.mk, Zpz_sc02873.1.g00060.1.am.mk, Zpz_sc01070.1.g00120.1.sm.mk, Zpz_sc01713.1.g00130.1.am.mk, Zpz_sc00555.1.g00090.1.sm.mkhc, Zpz_sc00063.1.g00160.1.am.mk, Zpz_sc00627.1.g00020.1.am.mk, Zpz_sc00234.1.g00500.1.sm.mkhc, Zpz_sc01775.1.g00020.1.am.mk, Zpz_sc01021.1.g00160.1.am.mk, Zpz_sc03203.1.g00100.1.am.mk, Zpz_sc01996.1.g00150.1.sm.mkhc, Zpz_sc01904.1.g00010.1.sm.mk, Zpz_sc02620.1.g00020.1.sm.mkhc, Zpz_sc00491.1.g00210.1.am.mk, Zpz_sc01902.1.g00040.1.am.mk, Zpz_sc02966.1.g00030.1.es.mkhc, Zpz_sc00468.1.g00210.1.sm.mk, Zpz_sc03143.1.g00010.1.sm.mk,
Zpz_sc00529.1.g00330.1.am.mk, Zpz_sc00062.1.g00760.1.am.mk, Zpz_sc00502.1.g00150.1.sm.mk, Zpz_sc01846.1.g00150.1.am.mkhc, Zpz_sc02777.1.g00070.1.sm.mkhc, Zpz_sc02095.1.g00170.1.sm.mk, Zpz_sc02095.1.g00160.1.am.mk, Zpz_sc00703.1.g00090.1.am.mk, Zpz_sc00142.1.g00490.1.am.mkhc, Zpz_sc00778.1.g00080.1.sm.mkhc, Zpz_sc00433.1.g00040.1.sm.mk, Zpz_sc00197.1.g00270.1.sm.mk, Zpz_sc03118.1.g00110.1.sm.mkhc, Zpz_sc00954.1.g00040.1.am.mk, Zpz_sc03665.1.g00040.1.sm.mkhc, Zpz_sc03262.1.g00030.1.sm.mkhc, Zpz_sc00001.1.g03060.1.am.mk, Zpz_sc01899.1.g00030.1.sm.mk, Zpz_sc02656.1.g00040.1.sm.mk, Zpz_sc02012.1.g00020.1.sm.mkhc, Zpz_sc00770.1.g00060.1.am.mk, Zpz_sc00650.1.g00320.1.am.mk, Zpz_sc00845.1.g00220.1.sm.mkhc, Zpz_sc00085.1.g00120.1.am.mk, Zpz_sc00160.1.g00400.1.sm.mk,
Zpz_sc02421.1.g00070.1.am.mk, Zpz_sc01292.1.g00060.1.am.mk, Zpz_sc01032.1.g00020.1.am.mk, Zpz_sc02067.1.g00070.1.am.mk, Zpz_sc00263.1.g00410.1.sm.mkhc, Zpz_sc02559.1.g00020.1.sm.mk, Zpz_sc00174.1.g00500.1.am.mkhc, Zpz_sc00588.1.g00110.1.sm.mkhc, Zpz_sc04551.1.g00020.1.sm.mk, Zpz_sc00148.1.g00550.1.sm.mkhc, Zpz_sc00453.1.g00280.1.sm.mk, Zpz_sc02146.1.g00050.1.am.mkhc, Zpz_sc01129.1.g00040.1.sm.mk, Zpz_sc03343.1.g00030.1.am.mk, Zpz_sc02260.1.g00040.1.sm.mkhc, Zpz_sc00800.1.g00290.1.am.mk, Zpz_sc00403.1.g00220.1.sm.mkhc, Zpz_sc02741.1.g00060.1.sm.mkhc, Zpz_sc00054.1.g00270.1.am.mk, Zpz_sc01420.1.g00060.1.am.mk, Zpz_sc03382.1.g00010.1.am.mk, Zpz_sc02466.1.g00050.1.sm.mkhc, Zpz_sc05899.1.g00040.1.am.mk, Zpz_sc00024.1.g00170.1.am.mk, Zpz_sc01238.1.g00060.1.sm.mkhc,
Zpz_sc01014.1.g00050.1.sm.mkhc, Zpz_sc00918.1.g00250.1.sm.mk, Zpz_sc01441.1.g00100.1.sm.mk, Zpz_sc00647.1.g00140.1.sm.mk, Zpz_sc00350.1.g00320.1.am.mk, Zpz_sc00483.1.g00240.1.sm.mkhc, Zpz_sc00097.1.g00520.1.am.mk, Zpz_sc00524.1.g00040.1.sm.mkhc, Zpz_sc00004.1.g01410.1.sm.mkhc, Zpz_sc00907.1.g00110.1.sm.mkhc, Zpz_sc02276.1.g00040.1.sm.mk, Zpz_sc01684.1.g00150.1.am.mk, Zpz_sc00695.1.g00220.1.sm.mkhc, Zpz_sc00237.1.g00480.1.sm.mk, Zpz_sc00663.1.g00050.1.sm.mk, Zpz_sc00234.1.g00450.1.sm.mk, Zpz_sc00598.1.g00120.1.sm.mk, Zpz_sc03254.1.g00030.1.sm.mk, Zpz_sc03048.1.g00050.1.am.mk, Zpz_sc00001.1.g02350.1.sm.mkhc, Zpz_sc01397.1.g00060.1.sm.mkhc, Zpz_sc02495.1.g00030.1.sm.mkhc, Zpz_sc00069.1.g00070.1.am.mkhc, Zpz_sc00155.1.g00280.1.sm.mkhc, Zpz_sc00915.1.g00140.1.am.mk,
Zpz_sc03073.1.g00080.1.am.mk, Zpz_sc00403.1.g00100.1.sm.mk, Zpz_sc00124.1.g00540.1.sm.mk, Zpz_sc00522.1.g00040.1.sm.mk, Zpz_sc01112.1.g00180.1.sm.mk, Zpz_sc02583.1.g00060.1.sm.mkhc, Zpz_sc01402.1.g00040.1.am.mk, Zpz_sc00026.1.g00730.1.am.mk, Zpz_sc06353.1.g00010.1.am.mk, Zpz_sc04511.1.g00060.1.am.mk, Zpz_sc02263.1.g00010.1.am.mk, Zpz_sc04189.1.g00050.1.sm.mkhc, Zpz_sc01475.1.g00020.1.am.mk, Zpz_sc00192.1.g00150.1.sm.mk, Zpz_sc06315.1.g00030.1.am.mk, Zpz_sc00668.1.g00150.1.sm.mkhc, Zpz_sc02118.1.g00040.1.sm.mkhc, Zpz_sc01555.1.g00090.1.am.mk, Zpz_sc00220.1.g00320.1.sm.mk, Zpz_sc01689.1.g00150.1.sm.mkhc, Zpz_sc00420.1.g00060.1.am.mk, Zpz_sc01808.1.g00140.1.am.mkhc, Zpz_sc01900.1.g00100.1.am.mk, Zpz_sc02987.1.g00030.1.am.mk, Zpz_sc01459.1.g00010.1.sm.mkhc,
Zpz_sc05899.1.g00010.1.am.mk, Zpz_sc00007.1.g01680.1.sm.mkhc, Zpz_sc00130.1.g00050.1.am.mk, Zpz_sc00022.1.g00960.1.am.mk, Zpz_sc07452.1.g00010.1.am.mk, Zpz_sc00223.1.g00180.1.am.mk, Zpz_sc01430.1.g00010.1.am.mk, Zpz_sc00709.1.g00240.1.sm.mkhc, Zpz_sc00028.1.g00410.1.sm.mk, Zpz_sc00041.1.g00180.1.sm.mkhc, Zpz_sc02310.1.g00010.1.sm.mkhc, Zpz_sc03497.1.g00020.1.am.mk, Zpz_sc01556.1.g00130.1.sm.mkhc, Zpz_sc00360.1.g00130.1.am.mk, Zpz_sc02075.1.g00050.1.sm.mkhc, Zpz_sc03099.1.g00030.1.am.mk, Zpz_sc00952.1.g00010.1.sm.mkhc, Zpz_sc01456.1.g00020.1.sm.mkhc, Zpz_sc00596.1.g00150.1.sm.mkhc, Zpz_sc01468.1.g00120.1.sm.mkhc, Zpz_sc01631.1.g00120.1.am.mk, Zpz_sc03263.1.g00070.1.sm.mkhc, Zpz_sc01306.1.g00080.1.sm.mkhc, Zpz_sc00053.1.g00150.1.sm.mkhc, Zpz_sc01642.1.g00150.1.sm.mkhc,
Zpz_sc00039.1.g00760.1.sm.mk, Zpz_sc03866.1.g00010.1.am.mk, Zpz_sc00183.1.g00050.1.am.mk, Zpz_sc03275.1.g00050.1.sm.mkhc, Zpz_sc05807.1.g00010.1.am.mk, Zpz_sc00321.1.g00120.1.am.mk, Zpz_sc00665.1.g00290.1.sm.mkhc, Zpz_sc00160.1.g00390.1.sm.mkhc, Zpz_sc00897.1.g00110.1.sm.mkhc, Zpz_sc01369.1.g00140.1.sm.mkhc, Zpz_sc01230.1.g00210.1.am.mk, Zpz_sc00172.1.g00230.1.sm.mkhc, Zpz_sc06392.1.g00010.1.sm.mk, Zpz_sc01790.1.g00050.1.sm.mkhc, Zpz_sc04012.1.g00010.1.sm.mkhc, Zpz_sc01289.1.g00140.1.am.mk, Zpz_sc00651.1.g00130.1.am.mk, Zpz_sc06683.1.g00010.1.am.mkhc, Zpz_sc00259.1.g00040.1.sm.mkhc, Zpz_sc02244.1.g00080.1.sm.mk, Zpz_sc02961.1.g00030.1.sm.mkhc, Zpz_sc02075.1.g00160.1.sm.mk, Zpz_sc02086.1.g00030.1.am.mk, Zpz_sc00361.1.g00150.1.sm.mkhc, Zpz_sc02302.1.g00020.1.sm.mkhc,
Zpz_sc02118.1.g00050.1.sm.mk, Zpz_sc01437.1.g00120.1.sm.mk, Zpz_sc00848.1.g00120.1.sm.mkhc, Zpz_sc00157.1.g00500.1.sm.mk, Zpz_sc00190.1.g00100.1.sm.mk, Zpz_sc00107.1.g00200.1.am.mkhc, Zpz_sc00253.1.g00310.1.sm.mk, Zpz_sc00418.1.g00180.1.sm.mk, Zpz_sc04069.1.g00050.1.sm.mkhc, Zpz_sc00074.1.g00700.1.am.mk, Zpz_sc00089.1.g00090.1.am.mkhc, Zpz_sc00109.1.g00300.1.sm.mk, Zpz_sc00017.1.g01340.1.am.mk, Zpz_sc00788.1.g00130.1.sm.mkhc, Zpz_sc01333.1.g00030.1.es.mkhc, Zpz_sc02007.1.g00010.1.sm.mk, Zpz_sc00027.1.g00730.1.sm.mkhc, Zpz_sc00007.1.g01420.1.sm.mkhc, Zpz_sc00341.1.g00080.1.am.mk, Zpz_sc01761.1.g00030.1.sm.mk, Zpz_sc01413.1.g00150.1.sm.mkhc, Zpz_sc00533.1.g00240.1.sm.mkhc, Zpz_sc03663.1.g00010.1.am.mk, Zpz_sc00586.1.g00030.1.sm.mkhc, Zpz_sc00005.1.g00430.1.sm.mk,
Zpz_sc00134.1.g00330.1.am.mkhc, Zpz_sc02562.1.g00060.1.sm.mk, Zpz_sc03660.1.g00040.1.sm.mk, Zpz_sc04505.1.g00010.1.am.mk, Zpz_sc00499.1.g00050.1.am.mk, Zpz_sc05363.1.g00010.1.am.mk, Zpz_sc00290.1.g00110.1.am.mk, Zpz_sc00579.1.g00220.1.sm.mk, Zpz_sc05850.1.g00020.1.sm.mkhc, Zpz_sc00034.1.g00620.1.sm.mk, Zpz_sc01901.1.g00140.1.am.mkhc, Zpz_sc02563.1.g00140.1.sm.mkhc, Zpz_sc03245.1.g00040.1.sm.mkhc, Zpz_sc00894.1.g00060.1.am.mkhc, Zpz_sc01331.1.g00180.1.sm.mkhc, Zpz_sc00145.1.g00090.1.sm.mk, Zpz_sc04120.1.g00040.1.sm.mk, Zpz_sc00047.1.g00530.1.am.mkhc, Zpz_sc00056.1.g00350.1.am.mk, Zpz_sc04139.1.g00030.1.am.mk, Zpz_sc00592.1.g00240.1.sm.mk, Zpz_sc02882.1.g00080.1.am.mk, Zpz_sc01496.1.g00020.1.am.mk, Zpz_sc01130.1.g00140.1.sm.mk, Zpz_sc00062.1.g00080.1.am.mk,
Zpz_sc08080.1.g00010.1.sm.mk, Zpz_sc04806.1.g00020.1.am.mkhc, Zpz_sc00063.1.g00300.1.am.mk, Zpz_sc00654.1.g00060.1.sm.mkhc, Zpz_sc00095.1.g00010.1.sm.mk, Zpz_sc00137.1.g00370.1.am.mk, Zpz_sc00045.1.g00200.1.sm.mkhc, Zpz_sc03711.1.g00070.1.sm.mkhc, Zpz_sc04244.1.g00040.1.am.mk, Zpz_sc00851.1.g00160.1.sm.mkhc, Zpz_sc01045.1.g00090.1.sm.mkhc, Zpz_sc00580.1.g00050.1.am.mk, Zpz_sc03513.1.g00020.1.es.mkhc, Zpz_sc01979.1.g00050.1.sm.mk, Zpz_sc01082.1.g00100.1.am.mk, Zpz_sc00711.1.g00110.1.am.mk, Zpz_sc00024.1.g00710.1.am.mk, Zpz_sc00419.1.g00120.1.am.mk, Zpz_sc05561.1.g00010.1.sm.mkhc, Zpz_sc03004.1.g00010.1.am.mk, Zpz_sc00061.1.g00220.1.sm.mk, Zpz_sc00113.1.g00340.1.am.mk, Zpz_sc00515.1.g00040.1.am.mk, Zpz_sc00113.1.g00660.1.sm.mkhc, Zpz_sc00187.1.g00610.1.am.mk,
Zpz_sc07022.1.g00010.1.am.mk, Zpz_sc00004.1.g00540.1.am.mk, Zpz_sc03061.1.g00040.1.am.mkhc, Zpz_sc00659.1.g00270.1.sm.mk, Zpz_sc00001.1.g00320.1.sm.mk, Zpz_sc01072.1.g00270.1.am.mk, Zpz_sc00987.1.g00110.1.sm.mk, Zpz_sc03000.1.g00040.1.am.mk, Zpz_sc00568.1.g00090.1.sm.mkhc, Zpz_sc00041.1.g00250.1.sm.mk, Zpz_sc00129.1.g00230.1.am.mk, Zpz_sc00004.1.g01450.1.sm.mk, Zpz_sc01305.1.g00180.1.am.mk, Zpz_sc03344.1.g00050.1.sm.mkhc, Zpz_sc02153.1.g00030.1.am.mk, Zpz_sc02012.1.g00070.1.sm.mkhc, Zpz_sc02505.1.g00040.1.am.mkhc, Zpz_sc01453.1.g00130.1.sm.mk, Zpz_sc04088.1.g00040.1.sm.mk, Zpz_sc00363.1.g00180.1.sm.mkhc, Zpz_sc00289.1.g00040.1.sm.mkhc, Zpz_sc00185.1.g00070.1.am.mkhc, Zpz_sc01335.1.g00050.1.am.mk, Zpz_sc00172.1.g00600.1.sm.mkhc, Zpz_sc00604.1.g00060.1.sm.mk,
Zpz_sc00361.1.g00200.1.sm.mk, Zpz_sc00782.1.g00330.1.am.mk, Zpz_sc04343.1.g00030.1.am.mk, Zpz_sc00855.1.g00140.1.sm.mkhc, Zpz_sc01388.1.g00120.1.am.mk, Zpz_sc01190.1.g00050.1.sm.mkhc, Zpz_sc04651.1.g00020.1.sm.mkhc, Zpz_sc00527.1.g00400.1.sm.mk, Zpz_sc05516.1.g00010.1.am.mk, Zpz_sc00711.1.g00100.1.sm.mk, Zpz_sc03987.1.g00040.1.am.mk, Zpz_sc00351.1.g00090.1.sm.mkhc, Zpz_sc00592.1.g00170.1.sm.mk, Zpz_sc00194.1.g00490.1.am.mk, Zpz_sc00470.1.g00040.1.sm.mkhc, Zpz_sc01700.1.g00090.1.am.mk, Zpz_sc02864.1.g00080.1.am.mkhc, Zpz_sc00719.1.g00190.1.sm.mk, Zpz_sc00606.1.g00140.1.sm.mkhc, Zpz_sc01743.1.g00020.1.sm.mkhc, Zpz_sc00089.1.g00080.1.sm.mkhc, Zpz_sc00316.1.g00170.1.sm.mkhc, Zpz_sc02823.1.g00010.1.am.mk, Zpz_sc00699.1.g00260.1.am.mkhc, Zpz_sc00180.1.g00520.1.sm.mk,
Zpz_sc04907.1.g00020.1.am.mk, Zpz_sc01368.1.g00040.1.sm.mk, Zpz_sc01067.1.g00170.1.am.mk, Zpz_sc00767.1.g00010.1.sm.mkhc, Zpz_sc02818.1.g00060.1.am.mk, Zpz_sc02400.1.g00140.1.am.mk, Zpz_sc00115.1.g00490.1.sm.mk, Zpz_sc02072.1.g00090.1.sm.mkhc, Zpz_sc02508.1.g00030.1.am.mk, Zpz_sc03625.1.g00020.1.am.mk, Zpz_sc00032.1.g00090.1.sm.mk, Zpz_sc01959.1.g00040.1.am.mk, Zpz_sc01550.1.g00090.1.sm.mk, Zpz_sc01895.1.g00130.1.am.mk, Zpz_sc00426.1.g00200.1.sm.mkhc, Zpz_sc00339.1.g00300.1.am.mk, Zpz_sc00035.1.g00840.1.am.mk, Zpz_sc00016.1.g00210.1.sm.mkhc, Zpz_sc04093.1.g00010.1.am.mkhc, Zpz_sc01055.1.g00250.1.am.mk, Zpz_sc01503.1.g00070.1.sm.mk, Zpz_sc03585.1.g00080.1.es.mkhc, Zpz_sc00022.1.g00640.1.sm.mk, Zpz_sc02412.1.g00020.1.am.mk, Zpz_sc00005.1.g00610.1.sm.mk,
Zpz_sc01482.1.g00250.1.am.mkhc, Zpz_sc00007.1.g01830.1.am.mk, Zpz_sc00547.1.g00190.1.sm.mk, Zpz_sc00039.1.g00600.1.am.mk, Zpz_sc00468.1.g00130.1.am.mkhc, Zpz_sc00486.1.g00230.1.am.mkhc, Zpz_sc00511.1.g00250.1.am.mk, Zpz_sc01982.1.g00050.1.sm.mkhc, Zpz_sc00492.1.g00130.1.sm.mk, Zpz_sc00050.1.g00610.1.am.mk, Zpz_sc02012.1.g00170.1.sm.mkhc, Zpz_sc00535.1.g00430.1.sm.mkhc, Zpz_sc00068.1.g00510.1.am.mk, Zpz_sc02117.1.g00030.1.am.mk, Zpz_sc02534.1.g00060.1.sm.mk, Zpz_sc00031.1.g00040.1.sm.mkhc, Zpz_sc00919.1.g00290.1.am.mk, Zpz_sc03538.1.g00040.1.sm.mk, Zpz_sc04074.1.g00050.1.am.mk, Zpz_sc00122.1.g00180.1.am.mk, Zpz_sc00314.1.g00450.1.am.mk, Zpz_sc00631.1.g00240.1.sm.mk, Zpz_sc02627.1.g00130.1.am.mk, Zpz_sc00755.1.g00020.1.sm.mk, Zpz_sc00081.1.g00070.1.sm.mk,
Zpz_sc06135.1.g00010.1.am.mk, Zpz_sc00240.1.g00080.1.sm.mk, Zpz_sc01531.1.g00020.1.sm.mkhc, Zpz_sc00791.1.g00100.1.am.mk, Zpz_sc00807.1.g00030.1.am.mk, Zpz_sc04047.1.g00010.1.am.mk, Zpz_sc02788.1.g00080.1.am.mk, Zpz_sc01438.1.g00080.1.am.mkhc, Zpz_sc00300.1.g00040.1.sm.mk, Zpz_sc00697.1.g00290.1.sm.mkhc, Zpz_sc00053.1.g00590.1.sm.mkhc, Zpz_sc00314.1.g00320.1.sm.mkhc, Zpz_sc00724.1.g00050.1.sm.mkhc, Zpz_sc02891.1.g00050.1.sm.mk, Zpz_sc00221.1.g00100.1.am.mkhc, Zpz_sc01264.1.g00040.1.sm.mkhc, Zpz_sc06201.1.g00010.1.am.mk, Zpz_sc04136.1.g00050.1.am.mk, Zpz_sc00533.1.g00340.1.am.mk, Zpz_sc05064.1.g00020.1.am.mk, Zpz_sc00168.1.g00620.1.sm.mkhc, Zpz_sc02967.1.g00020.1.sm.mkhc, Zpz_sc00158.1.g00230.1.am.mk, Zpz_sc00478.1.g00040.1.sm.mkhc, Zpz_sc00676.1.g00200.1.am.mk,
Zpz_sc02202.1.g00060.1.am.mk, Zpz_sc00548.1.g00110.1.am.mk, Zpz_sc05194.1.g00010.1.sm.mkhc, Zpz_sc00887.1.g00070.1.am.mk, Zpz_sc00638.1.g00080.1.am.mk, Zpz_sc01397.1.g00190.1.sm.mk, Zpz_sc00216.1.g00160.1.am.mk, Zpz_sc00358.1.g00060.1.sm.mkhc, Zpz_sc01750.1.g00090.1.am.mk, Zpz_sc00410.1.g00200.1.sm.mkhc, Zpz_sc00498.1.g00060.1.am.mk, Zpz_sc00410.1.g00050.1.am.mk, Zpz_sc00484.1.g00050.1.am.mk, Zpz_sc05157.1.g00010.1.am.mk, Zpz_sc00524.1.g00090.1.sm.mkhc, Zpz_sc05109.1.g00030.1.am.mkhc, Zpz_sc05906.1.g00020.1.am.mk, Zpz_sc03594.1.g00010.1.am.mk, Zpz_sc02279.1.g00090.1.am.mk, Zpz_sc01607.1.g00140.1.sm.mkhc, Zpz_sc01535.1.g00130.1.am.mk, Zpz_sc00305.1.g00070.1.sm.mk, Zpz_sc02614.1.g00030.1.am.mkhc, Zpz_sc00292.1.g00380.1.sm.mkhc, Zpz_sc00194.1.g00120.1.sm.mk,
Zpz_sc00015.1.g00210.1.sm.mkhc, Zpz_sc00986.1.g00180.1.sm.mkhc, Zpz_sc00313.1.g00220.1.sm.mkhc, Zpz_sc00632.1.g00340.1.sm.mkhc, Zpz_sc00498.1.g00050.1.am.mk, Zpz_sc00389.1.g00110.1.am.mkhc, Zpz_sc01196.1.g00230.1.am.mkhc, Zpz_sc00142.1.g00190.1.am.mk, Zpz_sc00653.1.g00110.1.am.mk, Zpz_sc00264.1.g00370.1.sm.mkhc, Zpz_sc05960.1.g00010.1.am.mk, Zpz_sc03569.1.g00010.1.am.mk, Zpz_sc01504.1.g00060.1.am.mk, Zpz_sc00001.1.g03330.1.am.mk, Zpz_sc01150.1.g00110.1.sm.mkhc, Zpz_sc01232.1.g00100.1.am.mk, Zpz_sc00851.1.g00050.1.sm.mk, Zpz_sc00063.1.g00310.1.am.mk, Zpz_sc02995.1.g00030.1.am.mk, Zpz_sc00245.1.g00050.1.sm.mk, Zpz_sc04020.1.g00020.1.sm.mk, Zpz_sc00858.1.g00010.1.sm.mk, Zpz_sc00794.1.g00060.1.sm.mkhc, Zpz_sc01374.1.g00060.1.sm.mk, Zpz_sc00396.1.g00060.1.sm.mk,
Zpz_sc00252.1.g00080.1.sm.mkhc, Zpz_sc00553.1.g00300.1.sm.mkhc, Zpz_sc00347.1.g00270.1.am.mk, Zpz_sc01957.1.g00050.1.sm.mk, Zpz_sc03067.1.g00050.1.sm.mkhc, Zpz_sc03371.1.g00060.1.sm.mk, Zpz_sc02617.1.g00110.1.sm.mkhc, Zpz_sc06052.1.g00020.1.am.mk, Zpz_sc00709.1.g00260.1.sm.mk, Zpz_sc00121.1.g00020.1.sm.mkhc, Zpz_sc03311.1.g00030.1.sm.mkhc, Zpz_sc02361.1.g00060.1.am.mkhc, Zpz_sc02894.1.g00040.1.sm.mkhc, Zpz_sc00865.1.g00080.1.sm.mkhc, Zpz_sc00764.1.g00110.1.sm.mk, Zpz_sc02405.1.g00030.1.am.mk, Zpz_sc00687.1.g00070.1.sm.mk, Zpz_sc01337.1.g00090.1.sm.mk, Zpz_sc01024.1.g00050.1.sm.mk, Zpz_sc00576.1.g00170.1.sm.mk, Zpz_sc00761.1.g00100.1.sm.mkhc, Zpz_sc02021.1.g00010.1.am.mk, Zpz_sc01147.1.g00170.1.sm.mkhc, Zpz_sc02281.1.g00010.1.es.mkhc, Zpz_sc00040.1.g00230.1.am.mk,
Zpz_sc01131.1.g00200.1.am.mk, Zpz_sc00897.1.g00050.1.sm.mkhc, Zpz_sc00016.1.g01350.1.am.mk, Zpz_sc00834.1.g00040.1.sm.mkhc, Zpz_sc00476.1.g00290.1.am.mk, Zpz_sc00381.1.g00400.1.am.mkhc, Zpz_sc01149.1.g00050.1.sm.mk, Zpz_sc00804.1.g00160.1.am.mk, Zpz_sc00086.1.g00590.1.sm.mkhc, Zpz_sc00511.1.g00230.1.sm.mk, Zpz_sc01292.1.g00200.1.sm.mk, Zpz_sc02106.1.g00050.1.am.mk, Zpz_sc01789.1.g00100.1.sm.mkhc, Zpz_sc02735.1.g00050.1.am.mkhc, Zpz_sc00001.1.g00200.1.am.mk, Zpz_sc01844.1.g00070.1.sm.mk, Zpz_sc01012.1.g00130.1.am.mk, Zpz_sc00246.1.g00430.1.sm.mkhc, Zpz_sc02109.1.g00080.1.sm.mkhc, Zpz_sc00278.1.g00150.1.sm.mk, Zpz_sc00244.1.g00220.1.am.mk, Zpz_sc01134.1.g00010.1.am.mk, Zpz_sc00547.1.g00180.1.sm.mkhc, Zpz_sc00521.1.g00430.1.sm.mk, Zpz_sc00097.1.g00400.1.sm.mkhc,
Zpz_sc00887.1.g00160.1.sm.mkhc, Zpz_sc00543.1.g00300.1.am.mk, Zpz_sc00665.1.g00060.1.am.mk, Zpz_sc00077.1.g00580.1.am.mkhc, Zpz_sc01705.1.g00050.1.sm.mk, Zpz_sc01385.1.g00120.1.am.mk, Zpz_sc01251.1.g00040.1.am.mkhc, Zpz_sc00565.1.g00360.1.sm.mk, Zpz_sc00530.1.g00230.1.sm.mkhc, Zpz_sc02389.1.g00010.1.am.mk, Zpz_sc00058.1.g00250.1.sm.mkhc, Zpz_sc00730.1.g00140.1.sm.mkhc, Zpz_sc03370.1.g00040.1.am.mk, Zpz_sc02117.1.g00120.1.sm.mk, Zpz_sc00734.1.g00110.1.am.mk, Zpz_sc00809.1.g00040.1.es.mkhc, Zpz_sc00050.1.g00090.1.sm.mkhc, Zpz_sc04358.1.g00010.1.am.mk, Zpz_sc02243.1.g00160.1.sm.mk, Zpz_sc02133.1.g00020.1.am.mk, Zpz_sc01700.1.g00020.1.sm.mk, Zpz_sc00172.1.g00260.1.sm.mkhc, Zpz_sc00368.1.g00190.1.sm.mk, Zpz_sc01993.1.g00050.1.sm.mkhc, Zpz_sc01486.1.g00010.1.sm.mkhc,
Zpz_sc00379.1.g00030.1.am.mk, Zpz_sc01161.1.g00100.1.sm.mk, Zpz_sc05223.1.g00020.1.es.mkhc, Zpz_sc05540.1.g00010.1.am.mk, Zpz_sc01466.1.g00040.1.sm.mkhc, Zpz_sc01269.1.g00110.1.am.mk, Zpz_sc00531.1.g00040.1.am.mk, Zpz_sc04849.1.g00010.1.sm.mkhc, Zpz_sc03013.1.g00040.1.sm.mkhc, Zpz_sc03592.1.g00050.1.am.mk, Zpz_sc00210.1.g00420.1.sm.mk, Zpz_sc00148.1.g00090.1.sm.mk, Zpz_sc02185.1.g00030.1.sm.mkhc, Zpz_sc01694.1.g00160.1.sm.mk, Zpz_sc01054.1.g00100.1.am.mk, Zpz_sc00540.1.g00110.1.sm.mk, Zpz_sc03062.1.g00020.1.sm.mkhc, Zpz_sc00156.1.g00110.1.am.mk, Zpz_sc00469.1.g00090.1.am.mk, Zpz_sc03007.1.g00120.1.am.mk, Zpz_sc00535.1.g00150.1.sm.mk, Zpz_sc01617.1.g00030.1.am.mk, Zpz_sc02782.1.g00010.1.am.mk, Zpz_sc00363.1.g00460.1.am.mk, Zpz_sc00057.1.g00140.1.am.mk
